S-adenosylmethioninamine biosynthesis in Duganella guangzhouensis

Class: Amine and polyamine biosynthesis. Proteins placed by automatic annotation (unreviewed entries).

Sub-pathway: S-adenosylmethioninamine from S-adenosyl-L-methionine
Step 1 of 1: adenosylmethionine decarboxylase (EC 4.1.1.50). Genes: speD (GJ699_09045, A0A6I2KYR0)
  S-adenosyl-L-methionine + H(+) = S-adenosyl 3-(methylsulfanyl)propylamine + CO2 [RHEA:15981]
